Protein ubiquitination in Salarias fasciatus

Class: Protein modification. Proteins placed by automatic annotation (unreviewed entries).

Member: non-specific serine/threonine protein kinase (EC 2.7.11.1). Genes: dcaf1 (A0A672HPT2)
  L-seryl-[protein] + ATP = O-phospho-L-seryl-[protein] + ADP + H(+) [RHEA:17989]
  L-threonyl-[protein] + ATP = O-phospho-L-threonyl-[protein] + ADP + H(+) [RHEA:46608]
Member: small monomeric GTPase (EC 3.6.5.2). Genes: rab40c (A0A672FGN8), LOC115390640 (A0A672GNZ1)
  GTP + H2O = GDP + phosphate + H(+) [RHEA:19669]
Member: non-specific serine/threonine protein kinase (EC 2.7.11.1). Genes: dcaf1 (A0A672HPT7)
  L-threonyl-[protein] + ATP = O-phospho-L-threonyl-[protein] + ADP + H(+) [RHEA:46608]
  L-seryl-[protein] + ATP = O-phospho-L-seryl-[protein] + ADP + H(+) [RHEA:17989]
Other members. Genes: cbll1 (A0A672F3J5), LOC115387614 (A0A672F4L1), hecw2a (A0A672F4Y0), socs1a (A0A672F511), LOC115405384 (A0A672F8T0), rnf182 (A0A672F8V9), LOC115406861 (A0A672F8W2), LOC115385725 (A0A672FAA4), cblc (A0A672FBW3), ENSSFAG00005002773.1 (A0A672FCZ0), ubr1 (A0A672FEL7), anapc2 (A0A672FGB6), LOC115392952 (A0A672FGF7), LOC115389035 (A0A672FIR1), spsb1 (A0A672FKR5), LOC115389085 (A0A672FNI0), fbxo45 (A0A672FNR5), socs2 (A0A672FPC9), fbxo5 (A0A672FPD6), rnf185 (A0A672FQF5), enc2 (A0A672FSB6), socs9 (A0A672FTK4), mkrn2 (A0A672FTV7), LOC115384482 (A0A672FU26), klhl36 (A0A672FUW5), rnf2 (A0A672FXI7), socs3b (A0A672FYE8), marchf11 (A0A672FYH4), LOC115401826 (A0A672G1X0), shrprbck1r (A0A672G2F2), LOC115404246 (A0A672G346), traf6 (A0A672G3I6), ENSSFAG00005007528.1 (A0A672G4I6), rnf43 (A0A672G607), socs7 (A0A672G6D8), LOC115387900 (A0A672G6E8), ring1 (A0A672G6W6), klhl17 (A0A672G8G0), spsb3a (A0A672G9G1), fbxo31 (A0A672G9Z6), LOC115393834 (A0A672GB53), asb3 (A0A672GBH3), klhl15 (A0A672GC14), keap1b (A0A672GDT6), LOC115395254 (A0A672GEU4), cul5b (A0A672GFB0), wwp1 (A0A672GFC7), rnf152 (A0A672GGC3), dtx2 (A0A672GGW2), ubr2 (A0A672GI44), ubac1 (A0A672GIQ2), dcaf11 (A0A672GIU4), asb1 (A0A672GJC3), LOC115386575 (A0A672GKB0), asb10 (A0A672GKM7), uba1 (A0A672GKR7), smurf2 (A0A672GM94), rnf166 (A0A672GMP1), cul9 (A0A672GMS9), cisha (A0A672GN72), cul4b (A0A672GQ02), tiparp (A0A672GQ21), neurl2 (A0A672GQK7), asb7 (A0A672GSN1), ENSSFAG00005007962.1 (A0A672GTW0), ube4a (A0A672GTZ7), cbl (A0A672GUB7), LOC115391060 (A0A672GVU3), mib1 (A0A672GWG3), socs4 (A0A672GWQ0), si:ch211-244b2.3 (A0A672GWS5), ENSSFAG00005010215.1 (A0A672H1X4), LOC115393450 (A0A672H350), LOC115402091 (A0A672H4E8), ENSSFAG00005012413.1 (A0A672H4P9), ENSSFAG00005012441.1 (A0A672H4W3), dtx4a (A0A672H4X0), asb16 (A0A672H568), rnf40 (A0A672H606), LOC115384553 (A0A672H724), fbxo32 (A0A672H7T4), ENSSFAG00005013010.1 (A0A672H894), LOC115397232 (A0A672H8H5), herc2 (A0A672H951), cul3b (A0A672H9W8), trip12 (A0A672HA60), rnf114 (A0A672HAF7), LOC115395758 (A0A672HBB0), rbck1 (A0A672HBN6), wsb1 (A0A672HD14), LOC115400955 (A0A672HD26), ENSSFAG00005014344.1 (A0A672HGS4), mycbp2 (A0A672HJ29), cul1 (A0A672HJN3), sh3rf3 (A0A672HJW8), ENSSFAG00005015091.1 (A0A672HKB7), ltn1 (A0A672HL50), asb14b (A0A672HM58), zgc:165481 (A0A672HPH7), fbxo25 (A0A672HPI4), dcaf13 (A0A672HPS6), klhl3 (A0A672HPY7), asb5a (A0A672HRQ5), socs5b (A0A672HS24), asb4 (A0A672HSE1), rad18 (A0A672HTL9), klhl21 (A0A672HV21), mib2 (A0A672HVJ0), klhl22 (A0A672HXK0), LOC115390686 (A0A672HYD5), rnf41 (A0A672HYL1), nedd4l (A0A672HYL8), siah1 (A0A672HZH2), rnf5 (A0A672I079), ENSSFAG00005018062.1 (A0A672I293), sh3rf1 (A0A672I2N5), anapc4 (A0A672I367), uba7 (A0A672I373), fbxl5 (A0A672I3M8), mylipa (A0A672I3Z1), smurf1 (A0A672I4M7), asb13b (A0A672I5K7), znrf3 (A0A672I9T4), LOC115408459 (A0A672I9W3), ube4b (A0A672IAM5), anapc16 (A0A672IAV6), wsb2 (A0A672IB17), LOC115400803 (A0A672IH56), cul4a (A0A672IIW1), LOC115403659 (A0A672IJW1), LOC115389628 (A0A672IKZ5), asb12a (A0A672IL19), nedd4a (A0A672ILM1), huwe1 (A0A672IN33), hecw2b (A0A672IQ65), asb13a.2 (A0A672ISR2), cul2 (A0A672IV31), LOC115405835 (A0A672IWR8), itcha (A0A672IX51), chfr (A0A672IXI9), LOC115383816 (A0A672IYS2), itchb (A0A672IZD2), rnf20 (A0A672J152), prpf19 (A0A672J1B1), LOC115405470 (A0A672J1Q5), spop (A0A672J2I8), LOC115398128 (A0A672J2N7), ubr3 (A0A672J356), uhrf2 (A0A672J5T5), LOC115408287 (A0A672J6Y0), LOC115389595 (A0A672J7K3), dtx3 (A0A672J7P3), asb8 (A0A672JAS1), mkrn4 (A0A672JB51), anapc5 (A0A672JBQ0), ddb1 (A0A672JEY8), skp1 (A0A672JGN7), socs6 (A0A672JIN5), klhl20 (A0A672JJW3), rnf170 (A0A672JJZ7), LOC115391246 (A0A672JKI8), marchf4b (A0A672JKS2), dtx1 (A0A672JKU1), asb12b (A0A672JLV8), asb15b (A0A672JM67), asb6 (A0A672JMG6), crbn (A0A672JMS1), LOC115391245 (A0A672JPL9), LOC115402833 (A0A672JQ10)
